EMBL GEMs Tetrasphaera elongata Lp2: Redox Metabolism
Organism: Tetrasphaera elongata Lp2
8 reactions and 11 genes.
The model file names no subsystems; reactions are grouped by the subsystem or pathway that their identifiers have in BiGG, VMH, KEGG or MetaCyc, so a group may be only a fragment of its pathway.

- Mycothiol (reduced) + Bimane → 2 H+ + Bimane conjugated mycothiol (mtb) in the cytosol. BMNMSHS, no gene assigned.
- ATP + L-Cysteine + 1D-myo-inositol 2-deoxy-D-glucopyranoside → AMP + 2 H+ + Diphosphate + Cys-1D-myo-inositol 2-deoxy-D-glucopyranoside in the cytosol. Cys-1D-myo-inositol 2-deoxy-D-glucopyranoside synthase, encoded by WP_010850224.1.
- 2 H+ [cytosol] + Menaquinol 8 [cytosol] + 0.5 O2 [cytosol] → H2O [cytosol] + Menaquinone 8 [cytosol] + 2 H+ [extracellular space]. CYTBD2, encoded by WP_010849166.1 and WP_010849167.1 and WP_010849737.1 and WP_010849738.1.
- Formyl-CoA + H2O → Coenzyme A + Formate + H+ in the cytosol. Formyl coa hydrolase (EC 3.1.2.10), encoded by WP_010850048.1.
- Nicotinamide adenine dinucleotide phosphate + 2 Mycothiol (reduced) ⇌ H+ + Nicotinamide adenine dinucleotide phosphate - reduced + Mycothiol (oxidized - dimer) in the cytosol. MYCTR, encoded by WP_010849868.1.
- Oxidized glutathione + 2 Mycothiol (reduced) ⇌ 2 Reduced glutathione + Mycothiol (oxidized - dimer) in the cytosol. MYCTR2, encoded by WP_010849868.1.
- Hydrogen peroxide + Methanol → Formaldehyde + 2 H2O in the cytosol. Peroxidase (multiple substrates) (EC 1.11.1.7), encoded by WP_010849203.1.
- Formaldehyde + H2O + Nicotinamide adenine dinucleotide → Formate + 2 H+ + Nicotinamide adenine dinucleotide - reduced in the cytosol. Aldehyde dehydrogenase  formaldehyde  NAD (EC 1.2.1.46), encoded by WP_010851475.1 or WP_010851569.1 or WP_010851700.1.

Genes: WP_010851475.1, WP_010851569.1, WP_010851700.1, WP_010850224.1, WP_010849166.1, WP_010849167.1, WP_010849737.1, WP_010849738.1, WP_010850048.1, WP_010849868.1, WP_010849203.1